Organism: Kockovaella imperatae. Proteins placed by automatic annotation (unreviewed entries).

Other members. Genes: BD324DRAFT_651552 (A0A1Y1UE66), BD324DRAFT_627724 (A0A1Y1UIJ5), BD324DRAFT_673709 (A0A1Y1UKQ2), BD324DRAFT_607269 (A0A1Y1UQ74)

Pathway: N-glycan degradation (glycan metabolism) in Kockovaella imperatae.
